Pathway: One carbon pool by folate - Acidithiobacillus ferridurans
KEGG pathway afj00670
Organism: Acidithiobacillus ferridurans (Prokaryotes > Bacteria > other Pseudomonadota > Acidithiobacillus)
Genes are placed on KEGG's reference pathway by orthology. The organism may not use every step.
Class: Metabolism > Metabolism of cofactors and vitamins

C1-unit interconversion, prokaryotes (module M00140, partly present):
1) Tetrahydrofolate <=> 5,10-Methylenetetrahydrofolate. 5,10-Methylenetetrahydrofolate + Glycine + H2O <=> Tetrahydrofolate + L-Serine (R00945, EC 2.1.2.1). Catalysed by glycine hydroxymethyltransferase: AFERRID_11040.
2) 5,10-Methylenetetrahydrofolate <=> 5,10-Methenyltetrahydrofolate. 5,10-Methylenetetrahydrofolate + NADP+ <=> 5,10-Methenyltetrahydrofolate + NADPH (R01220, EC 1.5.1.5). Catalysed by methylenetetrahydrofolate dehydrogenase (NADP+) / methenyltetrahydrofolate cyclohydrolase: AFERRID_28460.
3) 5,10-Methenyltetrahydrofolate <=> 10-Formyltetrahydrofolate. 5,10-Methenyltetrahydrofolate + H2O <=> 10-Formyltetrahydrofolate + H+ (R01655, EC 3.5.4.9). Catalysed by methylenetetrahydrofolate dehydrogenase (NADP+) / methenyltetrahydrofolate cyclohydrolase: AFERRID_28460.
4) 10-Formyltetrahydrofolate <=> Tetrahydrofolate. Reaction R00943. No gene is listed for this step.

Methionine degradation (module M00035, partly present):
1) L-Methionine => S-Adenosyl-L-methionine. Orthophosphate + Diphosphate + S-Adenosyl-L-methionine <=> ATP + L-Methionine + H2O (R00177, EC 2.5.1.6). Catalysed by S-adenosylmethionine synthetase: AFERRID_17610.
2) S-Adenosyl-L-methionine => S-Adenosyl-L-homocysteine. S-Adenosyl-L-methionine + DNA cytosine <=> S-Adenosyl-L-homocysteine + 5-Methylcytosine in DNA (R04858, EC 2.1.1.37). Catalysed by DNA (cytosine-5)-methyltransferase 1: AFERRID_01410, AFERRID_25830.
3) S-Adenosyl-L-homocysteine => L-Homocysteine. S-Adenosyl-L-homocysteine + H2O <=> Adenosine + L-Homocysteine (R00192, EC 3.13.2.1). Catalysed by adenosylhomocysteinase: AFERRID_17620.
4) L-Serine + L-Homocysteine => L-Cystathionine. Reaction R01290. No gene is listed for this step.

Further reactions:
  Tetrahydrofolate <=> 5,10-Methylenetetrahydrofolate. [Protein]-S8-aminomethyldihydrolipoyllysine + Tetrahydrofolate <=> Dihydrolipoylprotein + 5,10-Methylenetetrahydrofolate + Ammonia (R04125, EC 2.1.2.10). Catalysed by glycine cleavage system T protein (aminomethyltransferase): AFERRID_21880.
  5,10-Methylenetetrahydrofolate => 5-Methyltetrahydrofolate. 5-Methyltetrahydrofolate + NAD+ <=> 5,10-Methylenetetrahydrofolate + NADH + H+ (R07168, EC 1.5.1.54). Catalysed by methylenetetrahydrofolate reductase (NADH): AFERRID_17630.
  5,10-Methenyltetrahydrofolate => Folinic acid. Folinic acid <=> 5,10-Methenyltetrahydrofolate + H2O (R02300, EC 2.1.2.10). Catalysed by glycine cleavage system T protein (aminomethyltransferase): AFERRID_21880.
  Folinic acid => 5,10-Methenyltetrahydrofolate. ATP + Folinic acid + H+ <=> ADP + Orthophosphate + 5,10-Methenyltetrahydrofolate (R02301, EC 6.3.3.2). Catalysed by 5-formyltetrahydrofolate cyclo-ligase: AFERRID_02710.
  5,10-Methenyltetrahydrofolate => Tetrahydrofolate. 5'-Phosphoribosylglycinamide + 5,10-Methenyltetrahydrofolate + H2O <=> 5'-Phosphoribosyl-N-formylglycinamide + Tetrahydrofolate (R04326, EC 2.1.2.2). Catalysed by phosphoribosylglycinamide formyltransferase 1: AFERRID_28650.
  10-Formyltetrahydrofolate <=> Tetrahydrofolate. 10-Formyltetrahydrofolate + 5'-Phosphoribosylglycinamide <=> Tetrahydrofolate + 5'-Phosphoribosyl-N-formylglycinamide (R04325, EC 2.1.2.2). Catalysed by phosphoribosylglycinamide formyltransferase 1: AFERRID_28650.
  10-Formyltetrahydrofolate <=> Tetrahydrofolate. 10-Formyltetrahydrofolate + 1-(5'-Phosphoribosyl)-5-amino-4-imidazolecarboxamide <=> Tetrahydrofolate + 1-(5'-Phosphoribosyl)-5-formamido-4-imidazolecarboxamide (R04560, EC 2.1.2.3). Catalysed by phosphoribosylaminoimidazolecarboxamide formyltransferase / IMP cyclohydrolase: AFERRID_03700.

Other genes on the map:
  AFERRID_21910: putative glycine dehydrogenase (decarboxylating) subunit 1 [K00282; EC 1.4.4.2]
  AFERRID_21920: putative glycine dehydrogenase (decarboxylating) subunit 2 [K00283; EC 1.4.4.2]
  AFERRID_10150: Dihydrolipoyl dehydrogenase [K00382; EC 1.8.1.4]
  AFERRID_21760: Dihydrolipoyl dehydrogenase [K00382; EC 1.8.1.4]
  AFERRID_28620: Dihydrolipoyl dehydrogenase [K00382; EC 1.8.1.4]
  AFERRID_05070: Glycine cleavage system H protein [K02437]
  AFERRID_05090: Glycine cleavage system H protein [K02437]
  AFERRID_08210: Glycine cleavage system H protein [K02437]
  AFERRID_21890: Glycine cleavage system H protein [K02437]

Compounds on the reference map, across all species:
Tetrahydrofolate; 5,10-Methylenetetrahydrofolate; 10-Formyltetrahydrofolate; Dihydrofolate; 5-Methyltetrahydrofolate; 5,10-Methenyltetrahydrofolate; Folate; 5-Formiminotetrahydrofolate; Folinic acid

Modules complete in this genome:
  Glycine cleavage system (M00621)

Related pathways:
  Folate biosynthesis
